UDP-4-deoxy-4-formamido-beta-L-arabinose biosynthesis in Photorhabdus namnaonensis

Class: Nucleotide-sugar biosynthesis. Proteins placed by automatic annotation (unreviewed entries).

Sub-pathway: UDP-4-deoxy-4-formamido-beta-L-arabinose from UDP-alpha-D-glucuronate
Step 1 of 3: UDP-4-amino-4-deoxy-L-arabinose formyltransferase (EC 2.1.2.13); UDP-glucuronic acid oxidase (UDP-4-keto-hexauronic acid decarboxylating) (EC 1.1.1.305). Genes: arnA (Phpb_03521, A0A1B8YEF0)
  UDP-4-amino-4-deoxy-beta-L-arabinose + (6R)-10-formyltetrahydrofolate = UDP-4-deoxy-4-formamido-beta-L-arabinose + (6S)-5,6,7,8-tetrahydrofolate + H(+) [RHEA:24706]
  UDP-alpha-D-glucuronate + NAD(+) = UDP-beta-L-threo-pentopyranos-4-ulose + CO2 + NADH [RHEA:24702]
Step 2 of 3: UDP-4-amino-4-deoxy-L-arabinose aminotransferase (EC 2.6.1.87). Genes: arnB_2 (Phpb_03519, A0A1B8YE93)
  UDP-4-amino-4-deoxy-beta-L-arabinose + 2-oxoglutarate = UDP-beta-L-threo-pentopyranos-4-ulose + L-glutamate [RHEA:24710]
